Organism: Leptidea sinapis. Proteins placed by automatic annotation (unreviewed entries).

Sub-pathway: 5-aminolevulinate from glycine
Step 1 of 1: 5-aminolevulinate synthase (EC 2.3.1.37). Genes: LSINAPIS_LOCUS8755 (A0A5E4QIW5)
  succinyl-CoA + glycine + H(+) = 5-aminolevulinate + CO2 + CoA [RHEA:12921]

Sub-pathway: coproporphyrinogen-III from 5-aminolevulinate
Step 1 of 4: porphobilinogen synthase (EC 4.2.1.24). Genes: LSINAPIS_LOCUS12777 (A0A5E4QWM5)
  2 5-aminolevulinate = porphobilinogen + 2 H2O + H(+) [RHEA:24064]
Step 4 of 4: uroporphyrinogen decarboxylase (EC 4.1.1.37). Genes: LSINAPIS_LOCUS3179 (A0A5E4PZA0)
  uroporphyrinogen III + 4 H(+) = coproporphyrinogen III + 4 CO2 [RHEA:19865]

Sub-pathway: protoporphyrin-IX from protoporphyrinogen-IX
Step 1 of 1: protoporphyrinogen oxidase (EC 1.3.3.4). Genes: LSINAPIS_LOCUS5733 (A0A5E4Q8E2)
  protoporphyrinogen IX + 3 O2 = protoporphyrin IX + 3 H2O2 [RHEA:25576]

Not placed at a step:
Other members. Genes: LSINAPIS_LOCUS1527 (A0A5E4PT67), LSINAPIS_LOCUS11621 (A0A5E4QSZ9), LSINAPIS_LOCUS12974 (A0A5E4QXS4)

Pathway: protoporphyrin-IX biosynthesis (porphyrin-containing compound metabolism) in Leptidea sinapis.
